# Cationic antimicrobial peptide (CAMP) resistance - Alcaligenes faecalis ZD02
KEGG pathway afa01503
Organism: Alcaligenes faecalis ZD02 (Prokaryotes > Bacteria > Betaproteobacteria > Alcaligenes)
The steps and any description are KEGG's general ones. This genome's genes are matched to them by orthology.
Class: Human Diseases > Drug resistance: antimicrobial

Interactions and regulation (reference wiring, genes placed by orthology):
Key: -> activation, -| inhibition, => induced expression, =| repressed expression, --- binding, -+- dissociation, ..> indirect effect, -/- lost interaction, ... state change.
UZ73_00635 [acrA]/UZ73_14490 [acrA] --- UZ73_00630 [acrB]/UZ73_14495 [acrB]
the complex of UZ73_00635 [acrA]/UZ73_14490 [acrA] + UZ73_00630 [acrB]/UZ73_14495 [acrB] --- UZ73_13280 [tolC]/UZ73_16035 [tolC]
UZ73_00385 [lpxA] -> KDO2-lipid A

Genes:
UZ73_06425: N-acetylmuramoyl-L-alanine amidase [K01448; EC 3.5.1.28]
UZ73_03295: serine peptidase [K04771; EC 3.4.21.107]
UZ73_09950: thiol:disulfide interchange protein [K03673; EC 1.8.4.15]
UZ73_00635: RND transporter [K03585]
UZ73_14490: hemolysin D [K03585]
UZ73_00630: acriflavine resistance protein B [K18138]
UZ73_14495: multidrug transporter AcrB [K18138]
UZ73_13280: hypothetical protein [K12340]
UZ73_16035: hypothetical protein [K12340]
UZ73_00385: UDP-N-acetylglucosamine O-acyltransferase [K00677; EC 2.3.1.129]
